Polypeptide chain elongation in Candidatus Tachikawaea gelatinosa

Class: Protein biosynthesis. Proteins placed by automatic annotation (unreviewed entries).

Other members. Genes: efp (TGUWTKB_6480, A0A090AR65)
